MapMan bin: Amino acid metabolism > glutamate group amino acid biosynthesis > glutamate-derived amino acids > arginine > ornithine carbamoyltransferase
Species: Manihot esculenta
Database: MapMan bin assignment (MapMan store resource 540)
Identifier: 4.1.1.2.2
Parent bin: Amino acid metabolism > glutamate group amino acid biosynthesis > glutamate-derived amino acids > arginine

Genes assigned to this bin (1):
- LOC110614967 (ornithine carbamoyltransferase, chloroplastic)
